Organism: Zootermopsis nevadensis. Proteins placed by automatic annotation (unreviewed entries).

Sub-pathway: FMN from riboflavin (ATP route)
Step 1 of 1: riboflavin kinase (EC 2.7.1.26). Genes: L798_06296 (A0A067R7D5)
  riboflavin + ATP = FMN + ADP + H(+) [RHEA:14357]

Pathway: FMN biosynthesis (cofactor biosynthesis) in Zootermopsis nevadensis.
